A KEGG organism pathway
Organism: Francisella uliginis (Prokaryotes > Bacteria > other Gammaproteobacteria > Francisella)
Derived from the reference map by orthology, which does not show that the pathway is active here.

Reaction sequence 1
(1) L-Proline => (S)-1-Pyrroline-5-carboxylate. L-Proline + Quinone <=> (S)-1-Pyrroline-5-carboxylate + Hydroquinone (R01253, EC 1.5.5.2). Catalysed by RHH-type transcriptional regulator, proline utilization regulon repressor / proline dehydrogenase / delta 1-pyrroline-5-carboxylate dehydrogenase: F7310_05530.
(2) (S)-1-Pyrroline-5-carboxylate <=> L-Glutamate 5-semialdehyde. L-Glutamate 5-semialdehyde <=> (S)-1-Pyrroline-5-carboxylate + H2O (R03314). Non-enzymatic.
(3) L-Glutamate 5-semialdehyde => L-Glutamate. L-Glutamate 5-semialdehyde + NADP+ + H2O <=> L-Glutamate + NADPH + H+ (R13148, EC 1.2.1.88). Catalysed by RHH-type transcriptional regulator, proline utilization regulon repressor / proline dehydrogenase / delta 1-pyrroline-5-carboxylate dehydrogenase: F7310_05530.

Reaction sequence 2
(1) L-Ornithine <=> L-Glutamate 5-semialdehyde. L-Ornithine + 2-Oxoglutarate <=> L-Glutamate 5-semialdehyde + L-Glutamate (R00667, EC 2.6.1.13). Catalysed by ornithine--oxo-acid transaminase: F7310_01430.
(2) L-Glutamate 5-semialdehyde <=> (S)-1-Pyrroline-5-carboxylate. L-Glutamate 5-semialdehyde <=> (S)-1-Pyrroline-5-carboxylate + H2O (R03314). Non-enzymatic.
(3) (S)-1-Pyrroline-5-carboxylate <=> L-Proline. L-Proline + NAD+ <=> (S)-1-Pyrroline-5-carboxylate + NADH + H+ (R01248, EC 1.5.1.2). Catalysed by pyrroline-5-carboxylate reductase: F7310_02610. Alternatively: L-Proline + NADP+ <=> (S)-1-Pyrroline-5-carboxylate + NADPH + H+ (R01251, EC 1.5.1.2). Catalysed by pyrroline-5-carboxylate reductase: F7310_02610.
(4) L-Proline => (S)-1-Pyrroline-5-carboxylate. Reaction R01253 (F7310_05530), as in step 1 of reaction sequence 1.

Further reactions
  L-Arginine => L-Ornithine. L-Arginine + H2O <=> L-Ornithine + Urea (R00551, EC 3.5.3.1). Catalysed by arginase: F7310_02735.
  Putrescine => N-Acetylputrescine. Acetyl-CoA + Putrescine <=> CoA + N-Acetylputrescine (R01154, EC 2.3.1.57). Catalysed by diamine N-acetyltransferase: F7310_03400.
  L-Glutamate 5-semialdehyde => L-Glutamate. L-Glutamate 5-semialdehyde + NAD+ + H2O <=> L-Glutamate + NADH + H+ (R00245, EC 1.2.1.88). Catalysed by RHH-type transcriptional regulator, proline utilization regulon repressor / proline dehydrogenase / delta 1-pyrroline-5-carboxylate dehydrogenase: F7310_05530.
  (S)-1-Pyrroline-5-carboxylate => L-Glutamate. (S)-1-Pyrroline-5-carboxylate + NAD+ + 2 H2O <=> L-Glutamate + NADH + H+ (R00707, EC 1.2.1.88). Catalysed by RHH-type transcriptional regulator, proline utilization regulon repressor / proline dehydrogenase / delta 1-pyrroline-5-carboxylate dehydrogenase: F7310_05530.
  L-Proline => Hydroxyproline. L-Proline + 2-Oxoglutarate + Oxygen <=> Hydroxyproline + Succinate + CO2 (R01252, EC 1.14.11.2). Catalysed by prolyl 4-hydroxylase: F7310_04870.
  L-1-Pyrroline-3-hydroxy-5-carboxylate => Hydroxyproline. Hydroxyproline + NAD+ <=> L-1-Pyrroline-3-hydroxy-5-carboxylate + NADH + H+ (R03291, EC 1.5.1.2). Catalysed by pyrroline-5-carboxylate reductase: F7310_02610.
  L-1-Pyrroline-3-hydroxy-5-carboxylate => Hydroxyproline. Hydroxyproline + NADP+ <=> L-1-Pyrroline-3-hydroxy-5-carboxylate + NADPH + H+ (R03293, EC 1.5.1.2). Catalysed by pyrroline-5-carboxylate reductase: F7310_02610.
  L-4-Hydroxyglutamate semialdehyde => L-erythro-4-Hydroxyglutamate. L-erythro-4-Hydroxyglutamate + NADH + H+ <=> L-4-Hydroxyglutamate semialdehyde + NAD+ + H2O (R05051, EC 1.2.1.88). Catalysed by RHH-type transcriptional regulator, proline utilization regulon repressor / proline dehydrogenase / delta 1-pyrroline-5-carboxylate dehydrogenase: F7310_05530.
  L-erythro-4-Hydroxyglutamate => (4R)-4-Hydroxy-2-oxoglutarate. L-erythro-4-Hydroxyglutamate + 2-Oxoglutarate <=> (4R)-4-Hydroxy-2-oxoglutarate + L-Glutamate (R05052, EC 2.6.1.1). Catalysed by aspartate aminotransferase: F7310_05610, F7310_02210.
  L-1-Pyrroline-3-hydroxy-5-carboxylate => L-erythro-4-Hydroxyglutamate. L-1-Pyrroline-3-hydroxy-5-carboxylate + NAD+ + 2 H2O <=> L-erythro-4-Hydroxyglutamate + NADH + H+ (R04444, EC 1.2.1.88). Catalysed by RHH-type transcriptional regulator, proline utilization regulon repressor / proline dehydrogenase / delta 1-pyrroline-5-carboxylate dehydrogenase: F7310_05530.
  L-1-Pyrroline-3-hydroxy-5-carboxylate => L-erythro-4-Hydroxyglutamate. L-1-Pyrroline-3-hydroxy-5-carboxylate + NADP+ + 2 H2O <=> L-erythro-4-Hydroxyglutamate + NADPH + H+ (R04445, EC 1.2.1.88). Catalysed by RHH-type transcriptional regulator, proline utilization regulon repressor / proline dehydrogenase / delta 1-pyrroline-5-carboxylate dehydrogenase: F7310_05530.
  L-Ornithine <=> L-Proline. L-Ornithine <=> L-Proline + Ammonia (R00671, EC 4.3.1.12). Catalysed by ornithine cyclodeaminase: F7310_02730.

Name of this pathway: Arginine and proline metabolism - Francisella uliginis
KEGG pathway frx00330
Class: Metabolism > Amino acid metabolism

Modules complete in this genome
  Proline degradation, proline => glutamate (M00970)
